# Chromatin organisation > DNA methylation > ROS1-mediated DNA demethylation

Organism: Lotus japonicus
Source: MapMan bin assignment (MapMan store resource 543)

Chromatin organisation > DNA methylation > ROS1-mediated DNA demethylation > methylcytosine-specific DNA glycosylase (ROS1) (2):
lotjagi1g1v0679900, lotjagi5g1v0090900_lc

Chromatin organisation > DNA methylation > ROS1-mediated DNA demethylation > ROS1-recruitment complex (7):
- lotjagi3g1v0280400
- lotjagi3g1v0280500
- lotjagi3g1v0158900
- lotjagi6g1v0358800
- lotjagi5g1v0133900
- lotjagi5g1v0219800
- lotjagi6g1v0160300

Chromatin organisation > DNA methylation > ROS1-mediated DNA demethylation > regulatory factor (MEM1) (1):
lotjagi4g1v0262300

Identifier: 12.5.3
Parent bin: Chromatin organisation > DNA methylation
Child terms with annotated genes: Chromatin organisation > DNA methylation > ROS1-mediated DNA demethylation > methylcytosine-specific DNA glycosylase (ROS1) (2); Chromatin organisation > DNA methylation > ROS1-mediated DNA demethylation > ROS1-recruitment complex (7); Chromatin organisation > DNA methylation > ROS1-mediated DNA demethylation > regulatory factor (MEM1) (1)
